One subsystem of AGORA2 Klebsiella michiganensis M1, a genome-scale metabolic model of Klebsiella michiganensis M1, version 2.01: 4 reactions and 3 genes.
Reactions are grouped by the subsystem they have in other AGORA2 strains.

1. Dimethylallyltranstransferase, EC 2.5.1.1
   Dimethylallyl diphosphate + Isopentenyl diphosphate => Geranyl diphosphate + Diphosphate  (cytoplasm)
   Genes: unknown gene and Klebsiella_michiganensis_M1__.RAST.CDS.472 and unknown gene and Klebsiella_michiganensis_M1__.RAST.CDS.2307

2. Geranyltranstransferase, EC 2.5.1.10
   Geranyl diphosphate + Isopentenyl diphosphate => Farnesyl diphosphate + Diphosphate  (cytoplasm)
   Genes: Klebsiella_michiganensis_M1__.RAST.CDS.2307 and unknown gene and Klebsiella_michiganensis_M1__.RAST.CDS.472 and unknown gene

3. Farnesyltranstransferase, EC 2.5.1.29
   Farnesyl diphosphate + Isopentenyl diphosphate => 2-trans,6-trans,10-trans-geranylgeranyl diphosphate(3-) + Diphosphate  (cytoplasm)
   Genes: Klebsiella_michiganensis_M1__.RAST.CDS.472

4. Farnesyltranstransferase (Trans, Trans, Cis-Geranylgeranyl Diphosphate-Generating), EC 2.5.1.-
   Farnesyl diphosphate + Isopentenyl diphosphate => Diphosphate + trans,trans,cis-Geranylgeranyl diphosphate  (cytoplasm)
   Genes: Klebsiella_michiganensis_M1__.RAST.CDS.2071

Genes: Klebsiella_michiganensis_M1__.RAST.CDS.472, Klebsiella_michiganensis_M1__.RAST.CDS.2307, Klebsiella_michiganensis_M1__.RAST.CDS.2071

Subsystem: Cholesterol metabolism